IMP biosynthesis via de novo pathway in Fusarium poae

Class: Purine metabolism. Proteins placed by automatic annotation (unreviewed entries).

Sub-pathway: 5-amino-1-(5-phospho-D-ribosyl)imidazole from N(2)-formyl-N(1)-(5-phospho-D-ribosyl)glycinamide
Step 1 of 2: phosphoribosylformylglycinamidine synthase (EC 6.3.5.3). Genes: FPOA_11348 (A0A1B8AGK1)
  N(2)-formyl-N(1)-(5-phospho-beta-D-ribosyl)glycinamide + L-glutamine + ATP + H2O = 2-formamido-N(1)-(5-O-phospho-beta-D-ribosyl)acetamidine + L-glutamate + ADP + phosphate + H(+) [RHEA:17129]
Step 2 of 2: phosphoribosylformylglycinamidine cyclo-ligase (EC 6.3.3.1). Genes: FPOA_06125 (A0A1B8AYY3)
  2-formamido-N(1)-(5-O-phospho-beta-D-ribosyl)acetamidine + ATP = 5-amino-1-(5-phospho-beta-D-ribosyl)imidazole + ADP + phosphate + H(+) [RHEA:23032]
Step 2 of 2: phosphoribosylformylglycinamidine cyclo-ligase (EC 6.3.3.1); phosphoribosylamine--glycine ligase (EC 6.3.4.13). Genes: FPOA_02511 (A0A1B8B781)
  2-formamido-N(1)-(5-O-phospho-beta-D-ribosyl)acetamidine + ATP = 5-amino-1-(5-phospho-beta-D-ribosyl)imidazole + ADP + phosphate + H(+) [RHEA:23032]
  5-phospho-beta-D-ribosylamine + glycine + ATP = N(1)-(5-phospho-beta-D-ribosyl)glycinamide + ADP + phosphate + H(+) [RHEA:17453]

Sub-pathway: 5-amino-1-(5-phospho-D-ribosyl)imidazole-4-carboxylate from 5-amino-1-(5-phospho-D-ribosyl)imidazole (carboxylase route)
Step 1 of 1: phosphoribosylaminoimidazole carboxylase (EC 4.1.1.21). Genes: FPOA_03615 (A0A1B8BAB4)
  5-amino-1-(5-phospho-D-ribosyl)imidazole-4-carboxylate + H(+) = 5-amino-1-(5-phospho-beta-D-ribosyl)imidazole + CO2 [RHEA:10792]

Sub-pathway: 5-amino-1-(5-phospho-D-ribosyl)imidazole-4-carboxamide from 5-amino-1-(5-phospho-D-ribosyl)imidazole-4-carboxylate
Step 2 of 2: adenylosuccinate lyase (EC 4.3.2.2). Genes: FPOA_11631 (A0A1B8AHS5)
  (2S)-2-[5-amino-1-(5-phospho-beta-D-ribosyl)imidazole-4-carboxamido]succinate = 5-amino-1-(5-phospho-beta-D-ribosyl)imidazole-4-carboxamide + fumarate [RHEA:23920]
  N(6)-(1,2-dicarboxyethyl)-AMP = fumarate + AMP [RHEA:16853]

Sub-pathway: IMP from 5-formamido-1-(5-phospho-D-ribosyl)imidazole-4-carboxamide
Step 1 of 1: IMP cyclohydrolase (EC 3.5.4.10); phosphoribosylaminoimidazolecarboxamide formyltransferase (EC 2.1.2.3). Genes: FPOA_00838 (A0A1B8B2F9)
  IMP + H2O = 5-formamido-1-(5-phospho-D-ribosyl)imidazole-4-carboxamide [RHEA:18445]
  (6R)-10-formyltetrahydrofolate + 5-amino-1-(5-phospho-beta-D-ribosyl)imidazole-4-carboxamide = 5-formamido-1-(5-phospho-D-ribosyl)imidazole-4-carboxamide + (6S)-5,6,7,8-tetrahydrofolate [RHEA:22192]

Sub-pathway: N(1)-(5-phospho-D-ribosyl)glycinamide from 5-phospho-alpha-D-ribose 1-diphosphate
Step 1 of 2: amidophosphoribosyltransferase (EC 2.4.2.14). Genes: FPOA_07590 (A0A1B8AL46)
  5-phospho-beta-D-ribosylamine + L-glutamate + diphosphate = 5-phospho-alpha-D-ribose 1-diphosphate + L-glutamine + H2O [RHEA:14905]

Not placed at a step:
Other members. Genes: FPOA_11336 (A0A1B8AGJ0)
